Gut microbiome atlas model msp_1370: Phenylalanine, tyrosine and tryptophan biosynthesis
Organism: unclassified RF39 Mollicutes (metagenomic species pangenome msp_1370)
8 reactions.
The model file names no subsystems; reactions are grouped by the subsystem or pathway that their identifiers have in BiGG, VMH, KEGG or MetaCyc, so a group may be only a fragment of its pathway.

- Anthranilate + PRPP → PPi + N-5-phosphoribosyl-anthranilate in the cytosol. N-(5-Phospho-D-ribosyl)anthranilate:pyrophosphate (EC 2.4.2.18), no gene assigned.
- H2O + Phosphoenolpyruvate + D-Erythrose4-phosphate → Phosphate + H+ + DAHP in the cytosol. Phosphoenolpyruvate:D-erythrose-4-phosphate (EC 2.5.1.54, 4.1.2.15), no gene assigned.
- DAHP → Phosphate + H+ + 5-Dehydroquinate in the cytosol. 2-Dehydro-3-deoxy-D-arabino-heptonate 7-phosphate phosphate-lyase (EC 4.2.3.4, 4.6.1.3), no gene assigned.
- 5-Dehydroquinate → H2O + 3-Dehydroshikimate in the cytosol. 3-Dehydroquinate hydro-lyase (EC 4.2.1.10), no gene assigned.
- NADP + Shikimate ⇌ NADPH + H+ + 3-Dehydroshikimate in the cytosol. Shikimate:NADP+ 5-oxidoreductase (EC 1.1.1.25, 1.1.1.282), no gene assigned.
- ATP + Shikimate → ADP + 3-phosphoshikimate in the cytosol. ATP:shikimate 3-phosphotransferase (EC 2.7.1.71), no gene assigned.
- Phosphoenolpyruvate + 3-phosphoshikimate ⇌ Phosphate + H+ + 5-O--1-Carboxyvinyl-3-phosphoshikimate in the cytosol. Phosphoenolpyruvate:3-phosphoshikimate (EC 2.5.1.19), no gene assigned.
- 5-O--1-Carboxyvinyl-3-phosphoshikimate → Phosphate + H+ + Chorismate in the cytosol. 5-O-(1-Carboxyvinyl)-3-phosphoshikimate phosphate-lyase (EC 4.2.3.5), no gene assigned.